Organism: Phaseolus vulgaris
Source: CommonbeanCyc enzyme list, placed on PMN pathways by enzyme name (computationally predicted pathway/genome database)

Steps:
1. H+ + 2 pyruvate => (S)-2-acetolactate + CO2 (EC 2.2.1.6)
   enzyme: acetolactate synthase, encoded by Phvul.009G166100, Phvul.009G222201, Phvul.002G248000, Phvul.006G187400
2. (S)-2-acetolactate + NADPH + H+ => (2R)-2,3-dihydroxy-3-methylbutanoate + NADP+ (EC 1.1.1.86)
   enzyme: (2R)-2,3-dihydroxy-3-methylbutanoate:NADP+ oxidoreductase (isomerizing), encoded by Phvul.011G134200, Phvul.005G095900
3. (2R)-2,3-dihydroxy-3-methylbutanoate => 3-methyl-2-oxobutanoate + H2O (EC 4.2.1.9)
   enzyme: 2,3-dihydroxy-isovalerate dehydratase, encoded by Phvul.006G152700
4. L-glutamate + 3-methyl-2-oxobutanoate <=> L-valine + 2-oxoglutarate (EC 2.6.1.42)
   no enzyme is linked to this step in the database

Genes (7): Phvul.009G166100, Phvul.009G222201, Phvul.002G248000, Phvul.006G187400, Phvul.011G134200, Phvul.005G095900, Phvul.006G152700

Pathway name: L-valine biosynthesis

Identifier: VALSYN-PWY
Pathway class: L-valine Biosynthesis
Part of: superpathway of branched chain amino acid biosynthesis; superpathway of isoleucine and valine biosynthesis
Linked pathways: 3-methyl-2-oxobutanoate -> phosphopantothenate biosynthesis I -> L-alanine biosynthesis I -> L-leucine biosynthesis
Evidence in the reference record: experimental

Summary (from the reference record of this pathway):
All three branched-chain amino acids, leucine, isoleucine and valine, are essential amino acids, which human and animals must obtain from their diet. The biosynthesis pathways in plants are largely inferred from microbial pathways. Valine and leucine are both derived from pyruvate. Their biosynthesis shares the same initial steps. On the other hand, isoleucine is derived from threonine. However, the isoleucine biosynthesis pathway is almost parallel to valine biosynthesis, except for its first step which involves a threonine deaminase. These two pathways share four common enzymes, each enzyme has dual substrate specificity. Many steps in the branched-chain amino acid biosynthesis pathways are commercially significant targets for herbicides. They include threonine deaminase, acetolactate synthase, and ketol-acid reductoisomerase. This pathway occurs in plastids.
